# Coenzyme metabolism > chlorophyll metabolism > chlorophyll biosynthesis > magnesium-chelatase complex > component CHLI

Organism: Populus trichocarpa
Source: MapMan bin assignment (PLAZA 5.0)

Genes assigned to this bin (2):
- LOC7470229 (magnesium-chelatase subunit ChlI, chloroplastic)
- LOC7472323 (magnesium-chelatase subunit ChlI, chloroplastic)

Identifier: 7.13.1.1.3
Parent bin: Coenzyme metabolism > chlorophyll metabolism > chlorophyll biosynthesis > magnesium-chelatase complex
